Urea degradation in Botryotinia convoluta

Class: Nitrogen metabolism. Proteins placed by automatic annotation (unreviewed entries).

Sub-pathway: CO(2) and NH(3) from urea (urease route)
Step 1 of 1: urease (EC 3.5.1.5). Genes: BCON_0437g00020 (A0A4Z1H745)
  urea + 2 H2O + H(+) = hydrogencarbonate + 2 NH4(+) [RHEA:20557]
